mevalonate pathway I

Organism: Thellungiella parvula
Source: TparvulaCyc enzyme list, placed on PMN pathways by enzyme name (computationally predicted pathway/genome database)

Identifier: PWY-922
Synonyms: isoprenoid pathway; MVA pathway; isopentenyl diphosphate biosynthesis; dimethylallyl diphosphate biosynthesis
Pathway class: Mevalonate Pathways
Part of: superpathway of geranylgeranyldiphosphate biosynthesis I (via mevalonate)
Linked pathways: 3-methylbut-3-en-1-yl diphosphate -> geranyl diphosphate biosynthesis; acetyl-CoA -> pyruvate decarboxylation to acetyl CoA; prenyl diphosphate -> trans, trans-farnesyl diphosphate biosynthesis; (2E,6E)-farnesyl diphosphate -> superpathway of ergosterol biosynthesis I
Evidence in the reference record: computational

Summary (from the reference record of this pathway):
General Information: The biosynthesis of 3-methylbut-3-en-1-yl diphosphate (IPP) occurs via two distinct routes: the mevalonate pathway I (MVA pathway, this pathway) and the methylerythritol phosphate pathway I (MEP pathway). In the former, IPP is synthesized from the condensation of three acetyl-CoA molecules; General background: The biosynthesis of isopentenyl pyrophosphate (IPP) occurs via two distinct routes: the mevalonate pathway (MVA pathway, this pathway) and the methylerythritol phosphate pathway I (MEP pathway) [PMID 10584331]. In the former, IPP is synthesized from the condensation of three acetyl-CoA molecules; in contrast the MEP pathway occurs via the condensation of pyruvate and D-glyceraldehyde 3-phosphate. For many years, the MVA pathway was considered to be the sole source of IPP in all living organisms, however, several inconsistencies led to the discovery of the MEP pathway in bacteria and plants. In the latter the MVA pathway is located in the cytosol whilst the MEP pathway is found in plastids [PMID 12735695]. In eukaryotic cells, the mevalonate pathway leads to phytosterol biosynthesis (plants), superpathway of ergosterol biosynthesis I and dolichols via the formation of farnesyl diphosphate (FPP). IPP from this pathway is also used to synthesize cytosolic geranylgeranyl diphosphate (GGPP) which is used (along with FPP) for the prenylation of proteins. In plants, the mevalonate pathway is also a source of isoprene units for the biosynthesis of a variety of terpenoids (cytokinins, brassinosteroids, sesquiterpenes, polyprenoids). However, the MVA pathway appears not to function independently from the MEP pathway but rather interacts through metabolic cross-talk [PMID 12736259]. About the pathway: This pathway described as mevalonat pathway displays the enzymatic steps that lead to mevalonate and the further conversion towards dimethylallyl pyrophosphate (DMPP) one of the crucial intermediates that give rise to several terpenoid and plant hormone pathways. Most of the enzymes characterized in Arabidopsis thaliana from this pathway have been demonstrated to be fully functional, largely through functional complementation of bacterial and yeast mutant strains. The first enzyme of the pathway, i.e. acetoacetyl (AcAc)-CoA thiolase (AACT; EC 2.3.1.9) that catalyzes the condensation of two acetyl-CoA to form acetoacetyl-CoA has not yet been identified in Arabidopsis. The following enzyme hydroxymethylglutaryl-CoA synthase (HMGS) catalyzes the formation of the thermodynamically favourable aldol condensation of one molecule of AcAc-CoA with acetyl-CoA to form one molecule of S-HMG-CoA [PMID 8566777]. The proposal that the conversion from acetyl-CoA to hydroxymethylglutaryl-CoA comprising two enzymatic steps is carried out by a single enzyme [PMID 1685759] [PMID 8123686] was not confirmed as the yeast mutant deficient in acetoacetyl-CoA thiolase could not be functionally complemented. The isolation and characterization of hydroxymethylglutaryl-CoA synthase from Brassica juncea indicates that those conversions are conducted by two independent proteins [PMID 15233626]. The last enzymatic step to form mevalonate is accomplished by hydroxymethylglutaryl-CoA (HMG-CoA) reductase, which are encoded in Arabidopsis by two genes HMG1 and HMG2 from which HMG1 forms two isoforms, HMGR1S and HMGR1L [PMID 10333388]. The enzyme is located within the Endoplasmatic Reticulum (ER) but has also been found within new and so far unidentified vesicular structures in the cytoplasm and within the vacuole of differentiated cotyledon cells [PMID 15618432]. The remaining steps towards DMPP comprise two phosphorylation steps to convert mevalonate to mevalonate-5-diphosphate [PMID 7958957] [PMID 10794536]. Following the ATP-dependent decarboxylation of mevalonate-5-diphosphate to generate isopentenyl-pyrophosphate (IPP) [PMID 10344201] the final enzyme of the pathway, isopentenyl-diphosphate delta-isomerase encoded by two genes (IPP1, IPP2) forms dimethylallyl pyrophosphate (DMPP) [PMID 9484444].

Reactions in order:
1. 2 acetyl-CoA <=> acetoacetyl-CoA + coenzyme A (EC 2.3.1.16, 2.3.1.9; ACETYL-COA-ACETYLTRANSFER-RXN)
   enzyme: acetyl-CoA acetyltransferase, encoded by TP2G12420, TP2G18600
2. acetoacetyl-CoA + H2O + acetyl-CoA => H+ + coenzyme A + (S)-3-hydroxy-3-methylglutaryl-CoA (EC 2.3.3.10; HYDROXYMETHYLGLUTARYL-COA-SYNTHASE-RXN)
   enzyme: hydroxymethyl glutaryl-CoA synthase, encoded by TP6G05630
3. 2 H+ + 2 NADPH + (S)-3-hydroxy-3-methylglutaryl-CoA <=> 2 NADP+ + coenzyme A + (R)-mevalonate (EC 1.1.1.34; 1.1.1.34-RXN)
   enzyme: hydroxymethylglutaryl-CoA reductase, encoded by TP5G31650
4. (R)-mevalonate + ATP <=> H+ + (R)-5-phosphomevalonate + ADP (EC 2.7.1.36; MEVALONATE-KINASE-RXN)
   enzyme: mevalonate kinase, encoded by TP2G20670
5. (R)-5-phosphomevalonate + ATP <=> (R)-mevalonate diphosphate + ADP (EC 2.7.4.2; PHOSPHOMEVALONATE-KINASE-RXN)
   enzyme: phosphomevalonate kinase, encoded by TP1G27630
6. (R)-mevalonate diphosphate + ATP => phosphate + CO2 + 3-methylbut-3-en-1-yl diphosphate + ADP (EC 4.1.1.33; DIPHOSPHOMEVALONTE-DECARBOXYLASE-RXN)
   enzyme: diphosphomevalonate decarboxylase, encoded by TP4G21060, TP5G08150
7. 3-methylbut-3-en-1-yl diphosphate <=> prenyl diphosphate (EC 5.3.3.2; IPPISOM-RXN)
   enzyme: isopentenyl-diphosphate Delta-isomerase, encoded by TP6G27750, TP5G34750, TP3G01810

Genes (11): TP2G12420, TP2G18600, TP6G05630, TP5G31650, TP2G20670, TP1G27630, TP4G21060, TP5G08150, TP6G27750, TP5G34750, TP3G01810
